Pentose phosphate pathway in Elizabethkingia bruuniana

Class: Carbohydrate degradation. Proteins placed by automatic annotation (unreviewed entries).

Sub-pathway: D-glyceraldehyde 3-phosphate and beta-D-fructose 6-phosphate from D-ribose 5-phosphate and D-xylulose 5-phosphate (non-oxidative stage)
Step 2 of 3: transaldolase (EC 2.2.1.2). Genes: fsa (I6H88_17955, A0A7T7UY09)
  D-sedoheptulose 7-phosphate + D-glyceraldehyde 3-phosphate = D-erythrose 4-phosphate + beta-D-fructose 6-phosphate [RHEA:17053]

Sub-pathway: D-ribulose 5-phosphate from D-glucose 6-phosphate (oxidative stage)
Step 1 of 3: glucose-6-phosphate dehydrogenase (NADP(+)) (EC 1.1.1.49); glucose-6-phosphate dehydrogenase [NAD(P)(+)] (EC 1.1.1.363). Genes: zwf (I6H88_15025, A0A7T7ZXN4)
  D-glucose 6-phosphate + NADP(+) = 6-phospho-D-glucono-1,5-lactone + NADPH + H(+) [RHEA:15841]
Step 2 of 3: 6-phosphogluconolactonase (EC 3.1.1.31). Genes: pgl (I6H88_15020, A0A7T7ZX44)
  6-phospho-D-glucono-1,5-lactone + H2O = 6-phospho-D-gluconate + H(+) [RHEA:12556]
Step 3 of 3: phosphogluconate dehydrogenase (NADP(+)-dependent, decarboxylating) (EC 1.1.1.44). Genes: gndA (I6H88_15030, A0A7T7ZWJ9)
  6-phospho-D-gluconate + NADP(+) = D-ribulose 5-phosphate + CO2 + NADPH [RHEA:10116]
